A KEGG organism pathway
Organism: Ornithinimicrobium avium (Prokaryotes > Bacteria > Actinomycetota > Ornithinimicrobium)
Projected from a reference pathway through KEGG orthologs, so not all of it need apply to this organism.
Only part of this genome's gene assignments is listed here.

Reaction sequence 1
1) Tetrahydrofolate <=> 5,10-Methylenetetrahydrofolate. 5,10-Methylenetetrahydrofolate + Glycine + H2O <=> Tetrahydrofolate + L-Serine (R00945, EC 2.1.2.1). Catalysed by glycine hydroxymethyltransferase: DV701_04060, DV701_08320.
2) 5,10-Methylenetetrahydrofolate <=> 5,10-Methenyltetrahydrofolate. 5,10-Methylenetetrahydrofolate + NADP+ <=> 5,10-Methenyltetrahydrofolate + NADPH (R01220, EC 1.5.1.5). Catalysed by methylenetetrahydrofolate dehydrogenase (NADP+) / methenyltetrahydrofolate cyclohydrolase: DV701_17725.
3) 5,10-Methenyltetrahydrofolate <=> 10-Formyltetrahydrofolate. 5,10-Methenyltetrahydrofolate + H2O <=> 10-Formyltetrahydrofolate + H+ (R01655, EC 3.5.4.9). Catalysed by methylenetetrahydrofolate dehydrogenase (NADP+) / methenyltetrahydrofolate cyclohydrolase: DV701_17725.
4) 10-Formyltetrahydrofolate <=> Tetrahydrofolate. Tetrahydrofolate + Formate + ATP <=> ADP + Orthophosphate + 10-Formyltetrahydrofolate (R00943, EC 6.3.4.3). Catalysed by formate--tetrahydrofolate ligase: DV701_16110.

Reaction sequence 2
1) L-Methionine => S-Adenosyl-L-methionine. Orthophosphate + Diphosphate + S-Adenosyl-L-methionine <=> ATP + L-Methionine + H2O (R00177, EC 2.5.1.6). Catalysed by S-adenosylmethionine synthetase: DV701_02020.
2) S-Adenosyl-L-methionine => S-Adenosyl-L-homocysteine. S-Adenosyl-L-methionine + DNA cytosine <=> S-Adenosyl-L-homocysteine + 5-Methylcytosine in DNA (R04858, EC 2.1.1.37). Catalysed by DNA (cytosine-5)-methyltransferase 1: DV701_04620, DV701_04625, dcm (DV701_12285).
3) S-Adenosyl-L-homocysteine => L-Homocysteine. S-Adenosyl-L-homocysteine + H2O <=> Adenosine + L-Homocysteine (R00192, EC 3.13.2.1). Catalysed by adenosylhomocysteinase: DV701_06535.
4) L-Serine + L-Homocysteine => L-Cystathionine. L-Serine + L-Homocysteine <=> L-Cystathionine + H2O (R01290, EC 4.2.1.22). Catalysed by cystathionine beta-synthase: DV701_08785.

Reaction sequence 3
1) Choline => Betaine aldehyde. Choline + Acceptor <=> Betaine aldehyde + Reduced acceptor (R01025, EC 1.1.99.1). Catalysed by choline dehydrogenase: betA (DV701_10105).
2) Betaine aldehyde => Betaine. Betaine aldehyde + NAD+ + H2O <=> Betaine + NADH + 2 H+ (R02565, EC 1.2.1.8). Catalysed by betaine-aldehyde dehydrogenase: DV701_10110. Alternatively: Betaine aldehyde + NADP+ + H2O <=> Betaine + NADPH + 2 H+ (R02566, EC 1.2.1.8). Catalysed by betaine-aldehyde dehydrogenase: DV701_10110.

Further reactions
- N,N-Dimethylglycine => Sarcosine. N,N-Dimethylglycine + Tetrahydrofolate + Electron-transferring flavoprotein <=> Sarcosine + 5,10-Methylenetetrahydrofolate + Reduced electron-transferring flavoprotein (R01565, EC 1.5.8.4). Catalysed by dimethylglycine dehydrogenase: DV701_04675.
- 5-Methyltetrahydrofolate <=> Tetrahydrofolate. 5-Methyltetrahydrofolate + L-Homocysteine <=> Tetrahydrofolate + L-Methionine (R00946, EC 2.1.1.13). Catalysed by 5-methyltetrahydrofolate--homocysteine methyltransferase: DV701_08640, DV701_16270.
- Tetrahydrofolate <=> 5,10-Methylenetetrahydrofolate. [Protein]-S8-aminomethyldihydrolipoyllysine + Tetrahydrofolate <=> Dihydrolipoylprotein + 5,10-Methylenetetrahydrofolate + Ammonia (R04125, EC 2.1.2.10). Catalysed by glycine cleavage system T protein (aminomethyltransferase): gcvT (DV701_05285).
- 5,10-Methylenetetrahydrofolate <=> Dihydrofolate. dUMP + 5,10-Methylenetetrahydrofolate <=> Dihydrofolate + dTMP (R02101, EC 2.1.1.45). Catalysed by thymidylate synthase: DV701_17965.
- Dihydrofolate <=> Tetrahydrofolate. Tetrahydrofolate + NAD+ <=> Dihydrofolate + NADH + H+ (R00936, EC 1.5.1.3). Catalysed by dihydrofolate reductase: DV701_17960.
- Dihydrofolate <=> Tetrahydrofolate. Tetrahydrofolate + NADP+ <=> Dihydrofolate + NADPH + H+ (R00939, EC 1.5.1.3). Catalysed by dihydrofolate reductase: DV701_17960.
- 5,10-Methylenetetrahydrofolate => 5-Methyltetrahydrofolate. 5-Methyltetrahydrofolate + NAD+ <=> 5,10-Methylenetetrahydrofolate + NADH + H+ (R07168, EC 1.5.1.54). Catalysed by methylenetetrahydrofolate reductase (NADH): DV701_16285.
- 5,10-Methenyltetrahydrofolate => Folinic acid. Folinic acid <=> 5,10-Methenyltetrahydrofolate + H2O (R02300, EC 2.1.2.10). Catalysed by glycine cleavage system T protein (aminomethyltransferase): gcvT.
- Folinic acid => 5,10-Methenyltetrahydrofolate. ATP + Folinic acid + H+ <=> ADP + Orthophosphate + 5,10-Methenyltetrahydrofolate (R02301, EC 6.3.3.2). Catalysed by 5-formyltetrahydrofolate cyclo-ligase: DV701_15080.
- 5,10-Methenyltetrahydrofolate => Tetrahydrofolate. 5'-Phosphoribosylglycinamide + 5,10-Methenyltetrahydrofolate + H2O <=> 5'-Phosphoribosyl-N-formylglycinamide + Tetrahydrofolate (R04326, EC 2.1.2.2). Catalysed by phosphoribosylglycinamide formyltransferase 1: DV701_17710.
- 10-Formyltetrahydrofolate <=> Tetrahydrofolate. 10-Formyltetrahydrofolate + 5'-Phosphoribosylglycinamide <=> Tetrahydrofolate + 5'-Phosphoribosyl-N-formylglycinamide (R04325, EC 2.1.2.2). Catalysed by phosphoribosylglycinamide formyltransferase 1: DV701_17710.
- 10-Formyltetrahydrofolate <=> Tetrahydrofolate. 10-Formyltetrahydrofolate + 1-(5'-Phosphoribosyl)-5-amino-4-imidazolecarboxamide <=> Tetrahydrofolate + 1-(5'-Phosphoribosyl)-5-formamido-4-imidazolecarboxamide (R04560, EC 2.1.2.3). Catalysed by phosphoribosylaminoimidazolecarboxamide formyltransferase / IMP cyclohydrolase: DV701_17715.
- Folate => Tetrahydrofolate. Tetrahydrofolate + 2 NAD+ <=> Folate + 2 NADH + 2 H+ (R00937, EC 1.5.1.3). Catalysed by dihydrofolate reductase: DV701_17960.
- Folate => Tetrahydrofolate. Tetrahydrofolate + 2 NADP+ <=> Folate + 2 NADPH + 2 H+ (R00940, EC 1.5.1.3). Catalysed by dihydrofolate reductase: DV701_17960.
- Folate <=> Dihydrofolate. Dihydrofolate + NAD+ <=> Folate + NADH + H+ (R02235, EC 1.5.1.3). Catalysed by dihydrofolate reductase: DV701_17960.
- Folate <=> Dihydrofolate. Dihydrofolate + NADP+ <=> Folate + NADPH + H+ (R02236, EC 1.5.1.3). Catalysed by dihydrofolate reductase: DV701_17960.

Other genes on the map
- gcvP (DV701_03095): glycine dehydrogenase (aminomethyl-transferring) [K00281; EC 1.4.4.2]
- lpdA (DV701_05300): dihydrolipoyl dehydrogenase [K00382; EC 1.8.1.4]
- lpdA (DV701_08980): dihydrolipoyl dehydrogenase [K00382; EC 1.8.1.4]
- gcvH (DV701_03120): glycine cleavage system protein GcvH [K02437]

This pathway is One carbon pool by folate - Ornithinimicrobium avium.
KEGG pathway orn00670
Class: Metabolism > Metabolism of cofactors and vitamins

Modules complete in this genome
- Methionine degradation (M00035)
- C1-unit interconversion, prokaryotes (M00140)
- Betaine biosynthesis, choline => betaine (M00555)
- Glycine cleavage system (M00621)
